Organism: Vigna radiata
Source: PlantRegMap
Method: promoter scan with the factor's binding motif, no further support

Genes with the motif in their promoter (268):
Vradi0007s00410, Vradi0007s00970, Vradi0007s01200, Vradi0007s01690, Vradi0007s02400, Vradi0007s02590, Vradi0023s00080, Vradi0048s00890, Vradi0051s00020, Vradi0070s00400, Vradi0083s00030, Vradi0083s00040, Vradi0083s00100, Vradi0083s00500, Vradi0083s00990, Vradi0100s00630, Vradi0122s00140, Vradi0122s00190, Vradi0129s00120, Vradi0137s00210, Vradi0147s00010, Vradi0149s00230, Vradi0153s00210, Vradi0165s00030, Vradi0171s00250,
Vradi0179s00240, Vradi0183s00050, Vradi0183s00280, Vradi0184s00350, Vradi0190s00260, Vradi0194s00160, Vradi01g00410, Vradi01g00860, Vradi01g00870, Vradi01g01430, Vradi01g01490, Vradi01g02920, Vradi01g04530, Vradi01g06030, Vradi01g06620, Vradi01g11090, Vradi01g11120, Vradi01g11470, Vradi01g11490, Vradi01g11830, Vradi01g12900, Vradi01g13880, Vradi01g14190, Vradi01g14250, Vradi01g14390,
Vradi01g14650, Vradi0201s00200, Vradi0221s00020, Vradi0227s00050, Vradi0234s00040, Vradi0234s00080, Vradi0238s00100, Vradi0259s00050, Vradi0278s00050, Vradi0279s00020, Vradi0281s00100, Vradi0293s00010, Vradi02g00090, Vradi02g04650, Vradi02g05070, Vradi02g06800, Vradi02g06820, Vradi02g07030, Vradi02g07380, Vradi02g07590, Vradi02g09110, Vradi02g09150, Vradi02g09650, Vradi02g10020, Vradi02g10320,
Vradi02g10380, Vradi02g12160, Vradi02g13330, Vradi0304s00050, Vradi0309s00010, Vradi0310s00090, Vradi0321s00020, Vradi0321s00090, Vradi0360s00030, Vradi0361s00070, Vradi0365s00020, Vradi0374s00120, Vradi0374s00130, Vradi03g00290, Vradi03g01280, Vradi03g02320, Vradi03g02620, Vradi03g03130, Vradi03g03570, Vradi03g06250, Vradi03g09230, Vradi03g09840, Vradi03g10070, Vradi0401s00090, Vradi0430s00010,
Vradi0475s00050, Vradi0486s00010, Vradi04g01080, Vradi04g01410, Vradi04g03700, Vradi04g04040, Vradi04g07880, Vradi04g08840, Vradi04g08960, Vradi04g11280, Vradi05g01110, Vradi05g01720, Vradi05g01910, Vradi05g03470, Vradi05g03520, Vradi05g04310, Vradi05g06580, Vradi05g06690, Vradi05g06960, Vradi05g07580, Vradi05g07700, Vradi05g07750, Vradi05g09050, Vradi05g10590, Vradi05g12270,
Vradi05g13140, Vradi05g13720, Vradi05g15440, Vradi05g17230, Vradi05g17700, Vradi05g18090, Vradi05g19740, Vradi05g19810, Vradi05g20170, Vradi05g23180, Vradi06g00810, Vradi06g01750, Vradi06g03720, Vradi06g04320, Vradi06g04580, Vradi06g06520, Vradi06g07220, Vradi06g07490, Vradi06g07510, Vradi06g07630, Vradi06g07750, Vradi06g08080, Vradi06g09080, Vradi06g10350, Vradi06g10410,
Vradi06g10420, Vradi06g10920, Vradi06g11070, Vradi06g11080, Vradi06g11100, Vradi06g11710, Vradi06g12200, Vradi06g12370, Vradi06g13530, Vradi06g14610, Vradi06g15160, Vradi06g15220, Vradi06g16980, Vradi07g00950, Vradi07g01320, Vradi07g01910, Vradi07g03570, Vradi07g04410, Vradi07g04700, Vradi07g06480, Vradi07g08380, Vradi07g09300, Vradi07g11060, Vradi07g11810, Vradi07g11910,
Vradi07g12170, Vradi07g12430, Vradi07g12960, Vradi07g13420, Vradi07g13710, Vradi07g14070, Vradi07g15090, Vradi07g16200, Vradi07g16400, Vradi07g16750, Vradi07g17030, Vradi07g18340, Vradi07g19380, Vradi07g20070, Vradi07g21220, Vradi07g21470, Vradi07g21550, Vradi07g22170, Vradi07g22550, Vradi07g22990, Vradi07g23150, Vradi07g23550, Vradi07g24540, Vradi07g24990, Vradi07g30440,
Vradi08g00250, Vradi08g00630, Vradi08g01070, Vradi08g03370, Vradi08g04430, Vradi08g04550, Vradi08g04630, Vradi08g06680, Vradi08g07570, Vradi08g08610, Vradi08g08650, Vradi08g09190, Vradi08g09560, Vradi08g10430, Vradi08g12010, Vradi08g12300, Vradi08g13380, Vradi08g14490, Vradi08g17590, Vradi08g17760, Vradi08g17870, Vradi08g18180, Vradi08g19000, Vradi08g19960, Vradi08g20220,
Vradi08g20780, Vradi08g23260, Vradi09g00160, Vradi09g03710, Vradi09g04490, Vradi09g04980, Vradi09g06230, Vradi09g07000, Vradi09g07270, Vradi09g08390, Vradi09g09750, Vradi10g00030, Vradi10g00460, Vradi10g00740, Vradi10g02590, Vradi10g04360, Vradi10g04670, Vradi10g04720, Vradi10g05000, Vradi10g05050, Vradi10g05230, Vradi10g05930, Vradi10g06080, Vradi10g06490, Vradi10g09910,
Vradi10g10650, Vradi10g10950, Vradi10g11550, Vradi10g12220, Vradi10g13160, Vradi11g00260, Vradi11g01200, Vradi11g02310, Vradi11g02390, Vradi11g07240, Vradi11g08690, Vradi11g09650, Vradi11g11010, Vradi11g11290, Vradi11g11470, Vradi11g11640, Vradi11g12010, Vradi1515s00010

Regulon: Vradi08g19000 targets
